Ubiquinone biosynthesis in Epidermidibacterium keratini EPI-7

Genome GCF_009834025.1 (Actinomycetota); 3 of 9 orthologous groups present.

- UbiH, 2-polyprenyl-6-methoxyphenol hydroxylase (COG0654; EC 1.14.13.240): EK0264_RS03995 (WP_159543190.1, 583 aa), EK0264_RS06030 (WP_159543902.1, 778 aa), EK0264_RS08060 (WP_159544516.1, 584 aa), EK0264_RS11255 (WP_159545652.1, 399 aa), EK0264_RS11535 (WP_159545743.1, 610 aa), EK0264_RS12225 (WP_225983819.1, 522 aa), EK0264_RS12975 (WP_159546250.1, 529 aa), EK0264_RS15380 (WP_159546669.1, 420 aa), EK0264_RS17770 (WP_159547063.1, 346 aa), EK0264_RS18035 (WP_159547113.1, 525 aa)
- AarF, Probable protein kinase of UbiI (COG0661): EK0264_RS15800 (WP_159546743.1, 436 aa)
- UbiG, 2-polyprenyl-6-hydroxyphenol methylase (COG2227; EC 2.1.1.222): EK0264_RS01845 (WP_159542348.1, 254 aa), EK0264_RS03325 (WP_225984098.1, 228 aa), EK0264_RS04200 (WP_159543246.1, 201 aa), EK0264_RS05710 (WP_159543768.1, 244 aa), EK0264_RS10715 (WP_159545471.1, 318 aa), EK0264_RS11805 (WP_159545841.1, 210 aa), EK0264_RS12105 (WP_159545951.1, 211 aa)
Not found in this genome: UbiC (COG3161), UbiA (COG0382), UbiD (COG0043), UbiX (COG0163), COQ7 (COG2941), COQ4 (COG5031)
